triacylglycerol degradation

Organism: Tarenaya hassleriana
Source: SpiderflowerCyc enzyme list, placed on PMN pathways by enzyme name (computationally predicted pathway/genome database)

Steps:
1. a triacyl-sn-glycerol + H2O => a 1,2-diacyl-sn-glycerol + a fatty acid + H+ (EC 3.1.1.34, 3.1.1.3; TRIACYLGLYCEROL-LIPASE-RXN)
   enzyme: TGL1, encoded by LOC104811123, LOC104811428, LOC104811429, LOC104811430, LOC104811629, LOC104812131, LOC104812153, LOC104812542, LOC104812732, LOC104812874, LOC104812886, LOC104813074, LOC104813242, LOC104813243, LOC104813255, LOC104813779, LOC104813781, LOC104814006, LOC104814274, LOC104814275, LOC104814276, LOC104814316, LOC104815591, LOC104815817, LOC104815923, LOC104816086, LOC104816874, LOC104817670, LOC104817680, LOC104817958, LOC104818443, LOC104819825, LOC104820308, LOC104820486, LOC104820625, LOC104820628, LOC104820674, LOC104821390, LOC104821497, LOC104822315, LOC104798449, LOC104822855, LOC104822858, LOC104823215, LOC104799547, LOC104800089, LOC104800511, LOC104800800, LOC104800887, LOC104800916, LOC104801445, LOC104825747, LOC104802286, LOC104802373, LOC104826273, LOC104802652, LOC104802852, LOC104803282, LOC104826940, LOC104827086, LOC104827134, LOC104827159, LOC104827280, LOC104827501, LOC104805619, LOC104805740, LOC104806144, LOC109116037, LOC104806436, LOC104807076, LOC104807237, LOC104807685, LOC104808863, LOC104809020, LOC104809584, LOC104810117, LOC104810264, LOC104810314, LOC104827395, LOC104810621, LOC104810915
   enzyme: TriacylGlycerol Lipase, encoded by LOC104815602, LOC104815603, LOC104815604, LOC104822624, LOC104822625, LOC104826927, LOC104827516, LOC104810379, LOC104810380, LOC104810381, LOC104810382, LOC104810384, LOC104810385, LOC104810386, LOC104810387
2. a 1,2-diacyl-sn-glycerol + H2O => a 2-acylglycerol + a fatty acid + H+ (EC 3.1.1.116, 3.1.1.79, 3.1.1.34; RXN-1602)
   no enzyme is linked to this step in the database
3. a 2-acylglycerol + H2O => glycerol + a fatty acid + H+ (EC 3.1.1.23, 3.1.1.79; RXN-7952)
   enzyme: 2-monoacylglycerol acylhydrolase, encoded by LOC104798418, LOC104798419, LOC104824880, LOC104826223, LOC104806151, LOC104806750

Genes (102): LOC104811123, LOC104811428, LOC104811429, LOC104811430, LOC104811629, LOC104812131, LOC104812153, LOC104812542, LOC104812732, LOC104812874, LOC104812886, LOC104813074, LOC104813242, LOC104813243, LOC104813255, LOC104813779, LOC104813781, LOC104814006, LOC104814274, LOC104814275, LOC104814276, LOC104814316, LOC104815591, LOC104815602, LOC104815603, LOC104815604, LOC104815817, LOC104815923, LOC104816086, LOC104816874, LOC104817670, LOC104817680, LOC104817958, LOC104818443, LOC104819825, LOC104820308, LOC104820486, LOC104820625, LOC104820628, LOC104820674, LOC104821390, LOC104821497, LOC104822315, LOC104798449, LOC104822624, LOC104822625, LOC104822855, LOC104822858, LOC104823215, LOC104799547, LOC104800089, LOC104800511, LOC104800800, LOC104800887, LOC104800916, LOC104801445, LOC104825747, LOC104802286, LOC104802373, LOC104826273, LOC104802652, LOC104802852, LOC104803282, LOC104826927, LOC104826940, LOC104827086, LOC104827134, LOC104827159, LOC104827280, LOC104827501, LOC104805619, LOC104827516, LOC104805740, LOC104806144, LOC109116037, LOC104806436, LOC104807076, LOC104807237, LOC104807685, LOC104808863, LOC104809020, LOC104809584, LOC104810117, LOC104810264, LOC104810314, LOC104810379, LOC104810380, LOC104810381, LOC104810382, LOC104810384, LOC104810385, LOC104810386, LOC104810387, LOC104827395, LOC104810621, LOC104810915, LOC104798418, LOC104798419, LOC104824880, LOC104826223, LOC104806151, LOC104806750

Identifier: LIPAS-PWY
Synonyms: triacylglyceride degradation; triacylglycerol hydrolysis; lipolysis
Pathway class: Fatty Acid and Lipid Degradation
Linked pathways: a 1-monoglyceride -> monoacylglycerol metabolism; a triglyceride -> diacylglycerol and triacylglycerol biosynthesis
Evidence in the reference record: computational

Summary (from the reference record of this pathway):
Triacylglycerol (TAG) degradation is critical to many plants for which lipids rather than carbohydrates are the major seed storage reserves. The breakdown of the seed storage lipid provides carbon skeletons and energy that can drive postgerminative plant growth before the plant root system and photosynthetic capacity are fully established. TAG degradation occurs in the seed oil body where TAG is deposited and stored. The liberated free fatty acids are transported to glyoxysomes where they are converted to acetyl-CoAs via the beta oxidation pathway (fatty acid β-oxidation II (peroxisome)). The acetyl-CoAs are eventually converted to carbohydrates via glyoxylate cycle (superpathway of glyoxylate cycle and fatty acid degradation). It is generally thought that the hydrolytic attack of TAG primarily occurs at the sn-1 or sn-3 positions but not the sn-2 position. Sn-2 monoacylglycerols are naturally racemized to sn-1 monoacylglycerols to be completely hydrolyzed by monoacylglycerol lipases (pg255 in). Despite the importance of the pathway for plants, there is still not much known about the plant enzymes and genes of the pathway, especially di- and mono-acylglycerol lipases. To date, only an Arabidopsis triacylglycerol lipase has been biochemically and genetically proven to play a role in the breakdown of seed storage TAG during seed germination.
